One subsystem of ccrgem Chondrus 1.3, a genome-scale metabolic model of Chondrus crispus: 3 reactions and 7 genes.

1. Beta-ketoacyl synthase
   a lignoceroyl-[acp] + H+ + malonyl-CoA -> a 3-oxo-cerotoyl-[acp] + CoA + CO2  (cytosol)
   Genes: (CHC_T00009465001_1) or (CHC_T00009465001)

2. 3-oxoacyl-[acyl-carrier-protein] reductase
   a 3-oxo-cerotoyl-[acp] + H+ + NADPH -> NADP+ + a (3R)-3-hydroxycerotoyl-[acp]  (cytosol)
   Genes: (CHC_T00008557001) or (CHC_T00008477001) or (CHC_T00008496001) or (CHC_T00008517001_1)

3. trans-hexacos-2-enoyl-[acp] reductase
   a trans-hexacos-2-enoyl-[acp] + NADH + H+ -> NAD+ + a cerotoyl-[acp]  (cytosol)
   Genes: CHC_T00009325001_1

Genes: CHC_T00008557001, CHC_T00008477001, CHC_T00008496001, CHC_T00008517001_1, CHC_T00009465001_1, CHC_T00009465001, CHC_T00009325001_1

Subsystem: superpathway of mycolate biosynthesis